Glycerophospholipid metabolism in Paeniclostridium sordellii UMC1 (part 1 of 2)
Subsystem of AGORA2 Paeniclostridium sordellii UMC1, a genome-scale metabolic model of Paeniclostridium sordellii UMC1, version 2.01. It holds 151 reactions and 20 genes.
Reactions are grouped by the subsystem they have in other AGORA2 strains.

reaction | equation | compartment | EC | gene rule | PMID
AIHPDCOATA: 14-methyl-hexa-decanoyl-ACP[acyl-carrier-protein] transferase | 14-methyl-hexa-decanoyl-ACP + CoA <-> acyl carrier protein + fa12coa,Anteiso-C17:0 CoA Anteisoheptadecanoyl-CoA | cytoplasm | 2.3.1.180 | Paeniclostridium_sordellii_UMC1__.RAST.CDS.2066 | -
2MBCOATA: 2-methylbutanoyl-CoA[acyl-carrier-protein] transferase | 2-methylbutanoyl-CoA(4-) + acyl carrier protein <-> 2-methylbutanoyl-ACP,2-methylbutyryl-ACP + CoA | cytoplasm | 2.3.1.180 | Paeniclostridium_sordellii_UMC1__.RAST.CDS.2066 | -
AIPDCOATA: 12-methyl-tetra-decanoyl-ACP[acyl-carrier-protein] transferase | 12-methyl-tetra-decanoyl-ACP + CoA <-> acyl carrier protein + fa4coa,Anteiso-C15:0 CoA Anteisopentadecanoyl-CoA | cytoplasm | 2.3.1.180 | Paeniclostridium_sordellii_UMC1__.RAST.CDS.2066 | -
IBCOATA: 2-methylpropionyl-CoA[acyl-carrier-protein] transferase | acyl carrier protein + isobutyryl-CoA(4-) <-> 2-methylpropionyl-ACP,isobutyryl-ACP + CoA | cytoplasm | 2.3.1.180 | Paeniclostridium_sordellii_UMC1__.RAST.CDS.2066 | -
IHDCOATA: 14-methyl-pentadecanoyl-ACP[acyl-carrier-protein] transferase | 14-methyl-pentadecanoyl-ACP + CoA <-> acyl carrier protein + fa6coa,Iso-C16:0 CoA Isohexadecanoyl-CoA | cytoplasm | 2.3.1.180 | Paeniclostridium_sordellii_UMC1__.RAST.CDS.2066 | -
IHPDCOATA: 15-methyl-hexa-decanoyl-ACP[acyl-carrier-protein] transferase | 15-methyl-hexa-decanoyl-ACP + CoA <-> acyl carrier protein + fa11coa, Iso-C17:0 CoA Isoheptadecanoyl-CoA | cytoplasm | 2.3.1.180 | Paeniclostridium_sordellii_UMC1__.RAST.CDS.2066 | -
IPDCOATA: 13-methyl-tetra-decanoyl-ACP[acyl-carrier-protein] transferase | 13-methyl-tetra-decanoyl-ACP + CoA <-> acyl carrier protein + fa3coa,Iso-C15:0 CoA Isopentadecanoyl-CoA | cytoplasm | 2.3.1.180 | Paeniclostridium_sordellii_UMC1__.RAST.CDS.2066 | -
ITDCOATA: 12-methyl-tridecanoyl-ACP[acyl-carrier-protein] transferase | 12-methyl-tridecanoyl-ACP + CoA <-> acyl carrier protein + fa1coa,Iso-C14:0 CoA Isotetradecanoyl-CoA | cytoplasm | 2.3.1.180 | Paeniclostridium_sordellii_UMC1__.RAST.CDS.2066 | -
IVCOATA: 3-methylbutanoyl-CoA[acyl-carrier-protein] transferase | acyl carrier protein + Isovaleryl-CoA <-> 3-methylbutanoyl-ACP,isovaleryl-ACP + CoA | cytoplasm | 2.3.1.180 | Paeniclostridium_sordellii_UMC1__.RAST.CDS.2066 | -
PMTCOATA: hexadecanoyl-ACP[acyl-carrier-protein] transferase | CoA + Palmitoyl-ACP (n-C16:0ACP) <-> acyl carrier protein + Palmitoyl-CoA (n-C16:0CoA) | cytoplasm | 2.3.1.180 | Paeniclostridium_sordellii_UMC1__.RAST.CDS.2066 | -
STCOATA: stearyl-ACP[acyl-carrier-protein] transferase | CoA + Octadecanoyl-ACP (n-C18:0ACP) <-> acyl carrier protein + Stearoyl-CoA (n-C18:0CoA) | cytoplasm | 2.3.1.180 | Paeniclostridium_sordellii_UMC1__.RAST.CDS.2066 | -
TDCOATA: tetradecanoyl-ACP[acyl-carrier-protein] transferase | CoA + Myristoyl-ACP (n-C14:0ACP) <-> acyl carrier protein + Tetradecanoyl-CoA (n-C14:0CoA) | cytoplasm | 2.3.1.180 | Paeniclostridium_sordellii_UMC1__.RAST.CDS.2066 | -
ACOAAGPAT140: myristoyl-1-acylglycerol-3-phosphate O-acyltransferase | 1-tetradecanoyl-sn-glycerol 3-phosphate + Tetradecanoyl-CoA (n-C14:0CoA) -> CoA + 1,2-ditetradecanoyl-sn-glycerol 3-phosphate | cytoplasm | 2.3.1.51 | Paeniclostridium_sordellii_UMC1__.RAST.CDS.1654 or Paeniclostridium_sordellii_UMC1__.RAST.CDS.1620 | -
DASYN140: CDP-diacylglycerol synthetase (n-C14:0) | CTP + H+ + 1,2-ditetradecanoyl-sn-glycerol 3-phosphate -> CDP-1,2-ditetradecanoylglycerol + Diphosphate | cytoplasm | 2.7.7.41 | Paeniclostridium_sordellii_UMC1__.RAST.CDS.3103 | -
PGSA140: Phosphatidylglycerol synthase (n-C14:0) | CDP-1,2-ditetradecanoylglycerol + Glycerol 3-phosphate -> CMP + H+ + Phosphatidylglycerophosphate (ditetradecanoyl, n-C14:0) | cytoplasm | 2.7.8.5 | Paeniclostridium_sordellii_UMC1__.RAST.CDS.3116 or Paeniclostridium_sordellii_UMC1__.RAST.CDS.1092 | -
ACOAAGPAT180: stearoyl-1-acylglycerol-3-phosphate O-acyltransferase | 1-octadecanoyl-sn-glycerol 3-phosphate + Stearoyl-CoA (n-C18:0CoA) -> CoA + 1,2-dioctadecanoyl-sn-glycerol 3-phosphate | cytoplasm | 2.3.1.51 | Paeniclostridium_sordellii_UMC1__.RAST.CDS.1654 or Paeniclostridium_sordellii_UMC1__.RAST.CDS.1620 | -
DASYN180: CDP-diacylglycerol synthetase (n-C18:0) | CTP + H+ + 1,2-dioctadecanoyl-sn-glycerol 3-phosphate -> CDP-1,2-dioctadecanoylglycerol + Diphosphate | cytoplasm | 2.7.7.41 | Paeniclostridium_sordellii_UMC1__.RAST.CDS.3103 | -
PGSA180: Phosphatidylglycerol synthase (n-C18:0) | CDP-1,2-dioctadecanoylglycerol + Glycerol 3-phosphate -> CMP + H+ + Phosphatidylglycerophosphate (dioctadecanoyl, n-C18:0) | cytoplasm | 2.7.8.5 | Paeniclostridium_sordellii_UMC1__.RAST.CDS.3116 or Paeniclostridium_sordellii_UMC1__.RAST.CDS.1092 | -
PGPP180: phosphatidylglycerol phosphate phosphatase (n-C18:0) | H2O + Phosphatidylglycerophosphate (dioctadecanoyl, n-C18:0) -> Phosphatidylglycerol (dioctadecanoyl, n-C18:0) + phosphate | cytoplasm | 3.1.3.27 | - | -
CLPNS180: stearoyl-cardiolipin synthase | 2 Phosphatidylglycerol (dioctadecanoyl, n-C18:0) <-> cardiolipin (tetraoctadecanoyl, n-C18:0) + Glycerol | cytoplasm | 2.7.8.- | Paeniclostridium_sordellii_UMC1__.RAST.CDS.3437 or Paeniclostridium_sordellii_UMC1__.RAST.CDS.2844 | -
CLPNS140: myristoyl-cardiolipin synthase | 2 Phosphatidylglycerol (ditetradecanoyl, n-C14:0) <-> cardiolipin (tetratetradecanoyl, n-C14:0) + Glycerol | cytoplasm | 2.7.8.- | Paeniclostridium_sordellii_UMC1__.RAST.CDS.3437 or Paeniclostridium_sordellii_UMC1__.RAST.CDS.2844 | -
CLPNS160: palmitoyl-cardiolipin synthase | 2 Phosphatidylglycerol (dihexadecanoyl, n-C16:0) <-> cardiolipin (tetrahexadecanoyl, n-C16:0) + Glycerol | cytoplasm | 2.7.8.- | Paeniclostridium_sordellii_UMC1__.RAST.CDS.3437 or Paeniclostridium_sordellii_UMC1__.RAST.CDS.2844 | -
CLPNSAI15: anteisopentadecanoyl-cardiolipin synthase | 2 Phosphatidylglycerol (12-methyl-tetradecanoyl, anteiso-C15) <-> cardiolipin (12-methyl-tetradecanoyl, anteiso-C15) + Glycerol | cytoplasm | 2.7.8.- | Paeniclostridium_sordellii_UMC1__.RAST.CDS.2844 or Paeniclostridium_sordellii_UMC1__.RAST.CDS.3437 | -
CLPNSAI17: anteisoheptadecanoyl-cardiolipin synthase | 2 Phosphatidylglycerol (14-methyl-hexadecanoyl, anteiso-C17) <-> cardiolipin (14-methyl-hexadecanoyl, anteiso-C17) + Glycerol | cytoplasm | 2.7.8.- | Paeniclostridium_sordellii_UMC1__.RAST.CDS.3437 or Paeniclostridium_sordellii_UMC1__.RAST.CDS.2844 | -
CLPNSI14: isotetradecanoyl-cardiolipin synthase | 2 Phosphatidylglycerol (12-methyltridecanoyl, iso-C14) <-> cardiolipin (12-methyl-tridecanoyl, iso-C14) + Glycerol | cytoplasm | 2.7.8.- | Paeniclostridium_sordellii_UMC1__.RAST.CDS.2844 or Paeniclostridium_sordellii_UMC1__.RAST.CDS.3437 | -
CLPNSI15: isopentadecanoyl-cardiolipin synthase | 2 Phosphatidylglycerol (13-methyltetradecanoyl, iso-C15) <-> cardiolipin (13-methyl-tetradecanoyl, iso-C15) + Glycerol | cytoplasm | 2.7.8.- | Paeniclostridium_sordellii_UMC1__.RAST.CDS.3437 or Paeniclostridium_sordellii_UMC1__.RAST.CDS.2844 | -
CLPNSI16: isohexadecanoyl-cardiolipin synthase | 2 Phosphatidylglycerol (14-methylpentadecanoyl, iso-C16) <-> cardiolipin (14-methyl-pentadecanoyl, iso-C16) + Glycerol | cytoplasm | 2.7.8.- | Paeniclostridium_sordellii_UMC1__.RAST.CDS.2844 or Paeniclostridium_sordellii_UMC1__.RAST.CDS.3437 | -
CLPNSI17: isoheptadecanoyl-cardiolipin synthase | 2 Phosphatidylglycerol (15-methyl-hexadecanoyl, iso-C17) <-> cardiolipin (15-methyl-hexadecanoyl, iso-C17) + Glycerol | cytoplasm | 2.7.8.- | Paeniclostridium_sordellii_UMC1__.RAST.CDS.3437 or Paeniclostridium_sordellii_UMC1__.RAST.CDS.2844 | -
GLYCDx: Glycerol dehydrogenase | Glycerol + NAD+ -> glycerone + H+ + NADH | cytoplasm | 1.1.1.6 | Paeniclostridium_sordellii_UMC1__.RAST.CDS.3005 | -
DHAK: dihydroxyacetone kinase | ATP + glycerone -> ADP + Dihydroxyacetone phosphate + H+ | cytoplasm | 2.7.1.29 | Paeniclostridium_sordellii_UMC1__.RAST.CDS.3006 | -
G3PD1: Glycerol-3-Phosphate Dehydrogenase (NAD) | Glycerol 3-phosphate + NAD+ <-> Dihydroxyacetone phosphate + H+ + NADH | cytoplasm | 1.1.1.94 | Paeniclostridium_sordellii_UMC1__.RAST.CDS.2121 | -
GLYK: Glycerol Kinase | ATP + Glycerol -> ADP + Glycerol 3-phosphate + H+ | cytoplasm | 2.7.1.30 | Paeniclostridium_sordellii_UMC1__.RAST.CDS.859 or Paeniclostridium_sordellii_UMC1__.RAST.CDS.3138 | -
G3PAT120: glycerol-3-phosphate acyltransferase (C12:0) | Dodecanoyl-ACP (n-C12:0ACP) + Glycerol 3-phosphate -> 1-acyl-sn-glycerol 3-phosphate(2-) + acyl carrier protein | cytoplasm | 2.3.1.15 | Paeniclostridium_sordellii_UMC1__.RAST.CDS.2069 and Paeniclostridium_sordellii_UMC1__.RAST.CDS.2122 | -
AGPAT120: 1-tetradecanoyl-sn-glycerol 3-phosphate O-acyltransferase (n-C12:0) | 1-acyl-sn-glycerol 3-phosphate(2-) + Dodecanoyl-ACP (n-C12:0ACP) -> acyl carrier protein + 1,2-didodecanoyl-sn-glycerol 3-phosphate | cytoplasm | 2.3.1.51 | Paeniclostridium_sordellii_UMC1__.RAST.CDS.1620 or Paeniclostridium_sordellii_UMC1__.RAST.CDS.1654 | -
DASYN120: CDP-diacylglycerol synthetase (n-C12:0) | CTP + H+ + 1,2-didodecanoyl-sn-glycerol 3-phosphate -> CDP-1,2-didodecanoylglycerol + Diphosphate | cytoplasm | 2.7.7.41 | Paeniclostridium_sordellii_UMC1__.RAST.CDS.3103 | -
PGSA120: Phosphatidylglycerol synthase (n-C12:0) | CDP-1,2-didodecanoylglycerol + Glycerol 3-phosphate -> CMP + H+ + Phosphatidylglycerophosphate (didodecanoyl, n-C12:0) | cytoplasm | 2.7.8.5 | Paeniclostridium_sordellii_UMC1__.RAST.CDS.3116 or Paeniclostridium_sordellii_UMC1__.RAST.CDS.1092 | -
LPLIPAL1A120: Lysophospholipase L1 (2-acylglycerophosphotidate, n-C12:0) | 1-acyl-sn-glycerol 3-phosphate(2-) + H2O -> laurate + Glycerol 3-phosphate + H+ | cytoplasm | 3.1.1.5 | Paeniclostridium_sordellii_UMC1__.RAST.CDS.2322 | -
G3PAT140: glycerol-3-phosphate acyltransferase (C14:0) | Glycerol 3-phosphate + Myristoyl-ACP (n-C14:0ACP) -> 1-tetradecanoyl-sn-glycerol 3-phosphate + acyl carrier protein | cytoplasm | 2.3.1.15 | Paeniclostridium_sordellii_UMC1__.RAST.CDS.2069 and Paeniclostridium_sordellii_UMC1__.RAST.CDS.2122 | -
AGPAT140: 1-tetradecanoyl-sn-glycerol 3-phosphate O-acyltransferase (n-C14:0) | 1-tetradecanoyl-sn-glycerol 3-phosphate + Myristoyl-ACP (n-C14:0ACP) -> acyl carrier protein + 1,2-ditetradecanoyl-sn-glycerol 3-phosphate | cytoplasm | 2.3.1.51 | Paeniclostridium_sordellii_UMC1__.RAST.CDS.1654 or Paeniclostridium_sordellii_UMC1__.RAST.CDS.1620 | -
LPLIPAL1A140: Lysophospholipase L1 (2-acylglycerophosphotidate, n-C14:0) | 1-tetradecanoyl-sn-glycerol 3-phosphate + H2O -> Glycerol 3-phosphate + H+ + tetradecanoate (n-C14:0) | cytoplasm | 3.1.1.5 | Paeniclostridium_sordellii_UMC1__.RAST.CDS.2322 | -
G3PAT141: glycerol-3-phosphate acyltransferase (C14:1) | Glycerol 3-phosphate + cis-tetradec-7-enoyl-[acyl-carrier protein] (n-C14:1) -> 1-tetradec-7-enoyl-sn-glycerol 3-phosphate + acyl carrier protein | cytoplasm | 2.3.1.15 | Paeniclostridium_sordellii_UMC1__.RAST.CDS.2122 and Paeniclostridium_sordellii_UMC1__.RAST.CDS.2069 | -
AGPAT141: 1-tetradec-7-enoyl-sn-glycerol 3-phosphate O-acyltransferase (n-C14:1) | 1-tetradec-7-enoyl-sn-glycerol 3-phosphate + cis-tetradec-7-enoyl-[acyl-carrier protein] (n-C14:1) -> acyl carrier protein + 1,2-ditetradec-7-enoyl-sn-glycerol 3-phosphate | cytoplasm | 2.3.1.51 | Paeniclostridium_sordellii_UMC1__.RAST.CDS.1654 or Paeniclostridium_sordellii_UMC1__.RAST.CDS.1620 | -
DASYN141: CDP-diacylglycerol synthetase (n-C14:1) | CTP + H+ + 1,2-ditetradec-7-enoyl-sn-glycerol 3-phosphate -> CDP-1,2-ditetradec-7-enoylglycerol + Diphosphate | cytoplasm | 2.7.7.41 | Paeniclostridium_sordellii_UMC1__.RAST.CDS.3103 | -
PGSA141: Phosphatidylglycerol synthase (n-C14:1) | CDP-1,2-ditetradec-7-enoylglycerol + Glycerol 3-phosphate -> CMP + H+ + Phosphatidylglycerophosphate (ditetradec-7-enoyl, n-C14:1) | cytoplasm | 2.7.8.5 | Paeniclostridium_sordellii_UMC1__.RAST.CDS.3116 or Paeniclostridium_sordellii_UMC1__.RAST.CDS.1092 | -
LPLIPAL1A141: Lysophospholipase L1 (2-acylglycerophosphotidate, n-C14:1) | 1-tetradec-7-enoyl-sn-glycerol 3-phosphate + H2O -> Glycerol 3-phosphate + H+ + tetradecenoate (n-C14:1) | cytoplasm | 3.1.1.5 | Paeniclostridium_sordellii_UMC1__.RAST.CDS.2322 | -
G3PAT160: glycerol-3-phosphate acyltransferase (C16:0) | Glycerol 3-phosphate + Palmitoyl-ACP (n-C16:0ACP) -> 1-hexadecanoyl-sn-glycerol 3-phosphate + acyl carrier protein | cytoplasm | 2.3.1.15 | Paeniclostridium_sordellii_UMC1__.RAST.CDS.2122 and Paeniclostridium_sordellii_UMC1__.RAST.CDS.2069 | -
ACOAAGPAT160: palmitoyl-1-acylglycerol-3-phosphate O-acyltransferase | 1-hexadecanoyl-sn-glycerol 3-phosphate + Palmitoyl-CoA (n-C16:0CoA) -> CoA + 1,2-dihexadecanoyl-sn-glycerol 3-phosphate | cytoplasm | 2.3.1.51 | Paeniclostridium_sordellii_UMC1__.RAST.CDS.1654 or Paeniclostridium_sordellii_UMC1__.RAST.CDS.1620 | -
DASYN160: CDP-diacylglycerol synthetase (n-C16:0) | CTP + H+ + 1,2-dihexadecanoyl-sn-glycerol 3-phosphate -> CDP-1,2-dihexadecanoylglycerol + Diphosphate | cytoplasm | 2.7.7.41 | Paeniclostridium_sordellii_UMC1__.RAST.CDS.3103 | -
PGSA160: Phosphatidylglycerol synthase (n-C16:0) | CDP-1,2-dihexadecanoylglycerol + Glycerol 3-phosphate -> CMP + H+ + Phosphatidylglycerophosphate (dihexadecanoyl, n-C16:0) | cytoplasm | 2.7.8.5 | Paeniclostridium_sordellii_UMC1__.RAST.CDS.3116 or Paeniclostridium_sordellii_UMC1__.RAST.CDS.1092 | -
AGPAT160: 1-hexadecanoyl-sn-glycerol 3-phosphate O-acyltransferase (n-C16:0) | 1-hexadecanoyl-sn-glycerol 3-phosphate + Palmitoyl-ACP (n-C16:0ACP) -> acyl carrier protein + 1,2-dihexadecanoyl-sn-glycerol 3-phosphate | cytoplasm | 2.3.1.51 | Paeniclostridium_sordellii_UMC1__.RAST.CDS.1620 or Paeniclostridium_sordellii_UMC1__.RAST.CDS.1654 | -
LPLIPAL1A160: Lysophospholipase L1 (2-acylglycerophosphotidate, n-C16:0) | 1-hexadecanoyl-sn-glycerol 3-phosphate + H2O -> Glycerol 3-phosphate + H+ + Hexadecanoate (n-C16:0) | cytoplasm | 3.1.1.5 | Paeniclostridium_sordellii_UMC1__.RAST.CDS.2322 | -
G3PAT161: glycerol-3-phosphate acyltransferase (C16:1) | Glycerol 3-phosphate + cis-hexadec-9-enoyl-[acyl-carrier protein] (n-C16:1) -> 1-hexadec-9-enoyl-sn-glycerol 3-phosphate + acyl carrier protein | cytoplasm | 2.3.1.15 | Paeniclostridium_sordellii_UMC1__.RAST.CDS.2122 and Paeniclostridium_sordellii_UMC1__.RAST.CDS.2069 | -
AGPAT161: 1-hexadec-7-enoyl-sn-glycerol 3-phosphate O-acyltransferase (n-C16:1) | 1-hexadec-9-enoyl-sn-glycerol 3-phosphate + cis-hexadec-9-enoyl-[acyl-carrier protein] (n-C16:1) -> acyl carrier protein + 1,2-dihexadec-9-enoyl-sn-glycerol 3-phosphate | cytoplasm | 2.3.1.51 | Paeniclostridium_sordellii_UMC1__.RAST.CDS.1620 or Paeniclostridium_sordellii_UMC1__.RAST.CDS.1654 | -
DASYN161: CDP-diacylglycerol synthetase (n-C16:1) | CTP + H+ + 1,2-dihexadec-9-enoyl-sn-glycerol 3-phosphate -> CDP-1,2-dihexadec-9-enoylglycerol + Diphosphate | cytoplasm | 2.7.7.41 | Paeniclostridium_sordellii_UMC1__.RAST.CDS.3103 | -
PGSA161: Phosphatidylglycerol synthase (n-C16:1) | CDP-1,2-dihexadec-9-enoylglycerol + Glycerol 3-phosphate -> CMP + H+ + Phosphatidylglycerophosphate (dihexadec-9-enoyl, n-C16:1) | cytoplasm | 2.7.8.5 | Paeniclostridium_sordellii_UMC1__.RAST.CDS.3116 or Paeniclostridium_sordellii_UMC1__.RAST.CDS.1092 | -
LPLIPAL1A161: Lysophospholipase L1 (2-acylglycerophosphotidate, n-C16:1) | 1-hexadec-9-enoyl-sn-glycerol 3-phosphate + H2O -> Glycerol 3-phosphate + H+ + Hexadecenoate (n-C16:1) | cytoplasm | 3.1.1.5 | Paeniclostridium_sordellii_UMC1__.RAST.CDS.2322 | -
G3PAT180: glycerol-3-phosphate acyltransferase (C18:0) | Glycerol 3-phosphate + Octadecanoyl-ACP (n-C18:0ACP) -> 1-octadecanoyl-sn-glycerol 3-phosphate + acyl carrier protein | cytoplasm | 2.3.1.15 | Paeniclostridium_sordellii_UMC1__.RAST.CDS.2069 and Paeniclostridium_sordellii_UMC1__.RAST.CDS.2122 | -
AGPAT180: 1-octadecanoyl-sn-glycerol 3-phosphate O-acyltransferase (n-C18:0) | 1-octadecanoyl-sn-glycerol 3-phosphate + Octadecanoyl-ACP (n-C18:0ACP) -> acyl carrier protein + 1,2-dioctadecanoyl-sn-glycerol 3-phosphate | cytoplasm | 2.3.1.51 | Paeniclostridium_sordellii_UMC1__.RAST.CDS.1620 or Paeniclostridium_sordellii_UMC1__.RAST.CDS.1654 | -
LPLIPAL1A180: Lysophospholipase L1 (2-acylglycerophosphotidate, n-C18:0) | 1-octadecanoyl-sn-glycerol 3-phosphate + H2O -> Glycerol 3-phosphate + H+ + octadecanoate (n-C18:0) | cytoplasm | 3.1.1.5 | Paeniclostridium_sordellii_UMC1__.RAST.CDS.2322 | -
G3PAT181: glycerol-3-phosphate acyltransferase (C18:1) | Glycerol 3-phosphate + cis-octadec-11-enoyl-[acyl-carrier protein] (n-C18:1) -> 1-octadec-11-enoyl-sn-glycerol 3-phosphate + acyl carrier protein | cytoplasm | 2.3.1.15 | Paeniclostridium_sordellii_UMC1__.RAST.CDS.2069 and Paeniclostridium_sordellii_UMC1__.RAST.CDS.2122 | -
AGPAT181: 1-octadec-7-enoyl-sn-glycerol 3-phosphate O-acyltransferase (n-C18:1) | 1-octadec-11-enoyl-sn-glycerol 3-phosphate + cis-octadec-11-enoyl-[acyl-carrier protein] (n-C18:1) -> acyl carrier protein + 1,2-dioctadec-11-enoyl-sn-glycerol 3-phosphate | cytoplasm | 2.3.1.51 | Paeniclostridium_sordellii_UMC1__.RAST.CDS.1620 or Paeniclostridium_sordellii_UMC1__.RAST.CDS.1654 | -
DASYN181: CDP-diacylglycerol synthetase (n-C18:1) | CTP + H+ + 1,2-dioctadec-11-enoyl-sn-glycerol 3-phosphate -> CDP-1,2-dioctadec-11-enoylglycerol + Diphosphate | cytoplasm | 2.7.7.41 | Paeniclostridium_sordellii_UMC1__.RAST.CDS.3103 | -
PGSA181: Phosphatidylglycerol synthase (n-C18:1) | CDP-1,2-dioctadec-11-enoylglycerol + Glycerol 3-phosphate -> CMP + H+ + Phosphatidylglycerophosphate (dioctadec-11-enoyl, n-C18:1) | cytoplasm | 2.7.8.5 | Paeniclostridium_sordellii_UMC1__.RAST.CDS.1092 or Paeniclostridium_sordellii_UMC1__.RAST.CDS.3116 | -
LPLIPAL1A181: Lysophospholipase L1 (2-acylglycerophosphotidate, n-C18:1) | 1-octadec-11-enoyl-sn-glycerol 3-phosphate + H2O -> Glycerol 3-phosphate + H+ + octadecenoate (n-C18:1) | cytoplasm | 3.1.1.5 | Paeniclostridium_sordellii_UMC1__.RAST.CDS.2322 | -
G3PATAI15: anteisopentadecanoyl-glycerol-3-phosphate O-acyltransferase | fa4coa,Anteiso-C15:0 CoA Anteisopentadecanoyl-CoA + Glycerol 3-phosphate + H+ -> 1-anteisopentadecanoyl-sn-glycerol 3-phosphate (12-methyl-tetradecanoyl, anteiso-C15) + CoA | cytoplasm | 2.3.1.15 | Paeniclostridium_sordellii_UMC1__.RAST.CDS.2122 and Paeniclostridium_sordellii_UMC1__.RAST.CDS.2069 | -
ACOAAGPATAI15: anteisopentadecanoyl-1-acylglycerol-3-phosphate O-acyltransferase | 1-anteisopentadecanoyl-sn-glycerol 3-phosphate (12-methyl-tetradecanoyl, anteiso-C15) + fa4coa,Anteiso-C15:0 CoA Anteisopentadecanoyl-CoA -> CoA + H+ + 1,2-dianteisopentadecanoyl-sn-glycerol 3-phosphate (12-methyl-tetradecanoyl, anteiso-C15) | cytoplasm | 2.3.1.51 | Paeniclostridium_sordellii_UMC1__.RAST.CDS.1654 or Paeniclostridium_sordellii_UMC1__.RAST.CDS.1620 | -
DASYNAI15: anteisopentadecanoyl-phosphatidate cytidylyltransferase | CTP + H+ + 1,2-dianteisopentadecanoyl-sn-glycerol 3-phosphate (12-methyl-tetradecanoyl, anteiso-C15) -> CDP-1,2-dianteisopentadecanoylglycerol (12-methyl-tetradecanoyl, anteiso-C15) + Diphosphate | cytoplasm | 2.7.7.41 | Paeniclostridium_sordellii_UMC1__.RAST.CDS.3103 | -
PGSAAI15: anteisopentadecanoyl-CDPdiacylglycerolsn-glycerol-3-phosphate 3-phosphatidyltransferase | CDP-1,2-dianteisopentadecanoylglycerol (12-methyl-tetradecanoyl, anteiso-C15) + Glycerol 3-phosphate -> CMP + H+ + Phosphatidylglycerophosphate (12-methyl-tetradecanoyl, anteiso-C15) | cytoplasm | 2.7.8.5 | Paeniclostridium_sordellii_UMC1__.RAST.CDS.1092 or Paeniclostridium_sordellii_UMC1__.RAST.CDS.3116 | -
G3PATAI17: anteisoheptadecanoyl-glycerol-3-phosphate O-acyltransferase | fa12coa,Anteiso-C17:0 CoA Anteisoheptadecanoyl-CoA + Glycerol 3-phosphate -> 1-anteisoheptadecanoyl-sn-glycerol 3-phosphate (14-methyl-hexadecanoyl, anteiso-C17) + CoA | cytoplasm | 2.3.1.15 | Paeniclostridium_sordellii_UMC1__.RAST.CDS.2122 and Paeniclostridium_sordellii_UMC1__.RAST.CDS.2069 | -
ACOAAGPATAI17: anteisoheptadecanoyl-1-acylglycerol-3-phosphate O-acyltransferase | 1-anteisoheptadecanoyl-sn-glycerol 3-phosphate (14-methyl-hexadecanoyl, anteiso-C17) + fa12coa,Anteiso-C17:0 CoA Anteisoheptadecanoyl-CoA -> CoA + 1,2-dianteisoheptadecanoyl-sn-glycerol 3-phosphate (14-methyl-hexadecanoyl, anteiso-C17) | cytoplasm | 2.3.1.51 | Paeniclostridium_sordellii_UMC1__.RAST.CDS.1654 or Paeniclostridium_sordellii_UMC1__.RAST.CDS.1620 | -
DASYNAI17: anteisoheptadecanoyl-phosphatidate cytidylyltransferase | CTP + H+ + 1,2-dianteisoheptadecanoyl-sn-glycerol 3-phosphate (14-methyl-hexadecanoyl, anteiso-C17) -> CDP-1,2-dianteisoheptadecanoylglycerol (14-methyl-hexadecanoyl, anteiso-C17) + Diphosphate | cytoplasm | 2.7.7.41 | Paeniclostridium_sordellii_UMC1__.RAST.CDS.3103 | -
PGSAAI17: anteisoheptadecanoyl-CDPdiacylglycerolsn-glycerol-3-phosphate 3-phosphatidyltransferase | CDP-1,2-dianteisoheptadecanoylglycerol (14-methyl-hexadecanoyl, anteiso-C17) + Glycerol 3-phosphate -> CMP + H+ + Phosphatidylglycerophosphate (14-methyl-hexadecanoyl, anteiso-C17) | cytoplasm | 2.7.8.5 | Paeniclostridium_sordellii_UMC1__.RAST.CDS.3116 or Paeniclostridium_sordellii_UMC1__.RAST.CDS.1092 | -
PGPPAI17: anteisoheptadecanoyl-Phosphatidylglycerophosphate phosphohydrolase | H2O + Phosphatidylglycerophosphate (14-methyl-hexadecanoyl, anteiso-C17) -> Phosphatidylglycerol (14-methyl-hexadecanoyl, anteiso-C17) + phosphate | cytoplasm | 3.1.3.27 | - | -
PSSAAI17: anteisoheptadecanoyl-CDPdiacylglycerol-serine O-phosphatidyltransferase | CDP-1,2-dianteisoheptadecanoylglycerol (14-methyl-hexadecanoyl, anteiso-C17) + L-serine -> CMP + H+ + Phosphatidylserine (14-methyl-hexadecanoyl, anteiso-C17) | cytoplasm | 2.7.8.8 | - | -